Organism: Lupinus albus
Source: MapMan bin assignment (PLAZA 5.0)

Genes assigned to this bin (3):
- Lalb_Chr06g0167021
- Lalb_Chr18g0046551
- Lalb_Chr04g0260041

MapMan bin: Chromatin organisation > post-translational histone modification > histone acetylation > NuA4 histone acetyltransferase complex > module shared with NuA4/SWR1 complexes > recruitment factor component SWC4
Identifier: 12.3.1.1.5.3
Parent bin: Chromatin organisation > post-translational histone modification > histone acetylation > NuA4 histone acetyltransferase complex > module shared with NuA4/SWR1 complexes
